A KEGG organism pathway
Organism: Novosphingobium aromaticivorans (Prokaryotes > Bacteria > Alphaproteobacteria > Novosphingobium)
The steps and any description are KEGG's general ones. This genome's genes are matched to them by orthology.

Reaction sequence 1 (genes listed for only part of it)
Step 1: Acetyl-CoA => Pyruvate. 2 Reduced ferredoxin + Acetyl-CoA + CO2 + 2 H+ <=> 2 Oxidized ferredoxin + Pyruvate + CoA (R01196, EC 1.2.7.11). Catalysed by 2-oxoglutarate/2-oxoacid ferredoxin oxidoreductase subunit alpha: Saro_1757; 2-oxoglutarate/2-oxoacid ferredoxin oxidoreductase subunit beta: Saro_1758.
Step 2: Pyruvate => Phosphoenolpyruvate. ATP + Pyruvate + Orthophosphate <=> AMP + Phosphoenolpyruvate + Diphosphate (R00206, EC 2.7.9.1). Catalysed by pyruvate, orthophosphate dikinase: Saro_2110, Saro_3898.
Step 3: Phosphoenolpyruvate => Oxaloacetate. Orthophosphate + Oxaloacetate <=> H2O + Phosphoenolpyruvate + CO2 (R00345, EC 4.1.1.31). Catalysed by phosphoenolpyruvate carboxylase: Saro_2567.
Step 4: Oxaloacetate => (S)-Malate. (S)-Malate + NAD+ <=> Oxaloacetate + NADH + H+ (R00342, EC 1.1.1.37). Catalysed by malate dehydrogenase: Saro_1182.
Step 5: (S)-Malate <=> Fumarate. (S)-Malate <=> Fumarate + H2O (R01082, EC 4.2.1.2). Catalysed by fumarate hydratase, class I: Saro_0188; fumarate hydratase, class II: Saro_1696.
Step 6: Fumarate <=> Succinate. Quinone + Succinate <=> Hydroquinone + Fumarate (R02164, EC 1.3.5.1). Catalysed by succinate dehydrogenase flavoprotein subunit: Saro_1746; succinate dehydrogenase iron-sulfur subunit: Saro_2322; succinate dehydrogenase cytochrome b subunit: Saro_1744; succinate dehydrogenase membrane anchor subunit: Saro_1745.
Step 7: Succinate => Succinyl-CoA. ATP + Succinate + CoA <=> ADP + Orthophosphate + Succinyl-CoA (R00405, EC 6.2.1.5). Catalysed by succinyl-CoA synthetase alpha subunit: Saro_1181; succinyl-CoA synthetase beta subunit: Saro_3170.
Step 8: Succinyl-CoA => 2-Oxoglutarate. 2 Reduced ferredoxin + Succinyl-CoA + CO2 + 2 H+ <=> 2 Oxidized ferredoxin + 2-Oxoglutarate + CoA (R01197, EC 1.2.7.11, 1.2.7.3). Catalysed by 2-oxoglutarate/2-oxoacid ferredoxin oxidoreductase subunit alpha: Saro_1757; 2-oxoglutarate/2-oxoacid ferredoxin oxidoreductase subunit beta: Saro_1758.
Step 9: 2-Oxoglutarate => Isocitrate. Isocitrate + NADP+ <=> 2-Oxoglutarate + CO2 + NADPH + H+ (R00267, EC 1.1.1.42). Catalysed by isocitrate dehydrogenase: Saro_1282.
Step 10: Isocitrate => cis-Aconitate. Isocitrate <=> cis-Aconitate + H2O (R01900, EC 4.2.1.3). Catalysed by aconitate hydratase: Saro_0425.
Step 11: cis-Aconitate => Citrate. Citrate <=> cis-Aconitate + H2O (R01325, EC 4.2.1.3). Catalysed by aconitate hydratase: Saro_0425.
Step 12: Citrate => (3S)-Citryl-CoA. Reaction R01322. No gene is listed for this step.
Step 13: (3S)-Citryl-CoA => Oxaloacetate + Acetyl-CoA. Reaction R00354. No gene is listed for this step.

Further reactions
* Acetyl-CoA => Malonyl-CoA. ATP + Acetyl-CoA + HCO3- <=> ADP + Orthophosphate + Malonyl-CoA (R00742, EC 6.4.1.2). Catalysed by acetyl-CoA carboxylase, biotin carboxylase subunit: Saro_2079, Saro_1860; acetyl-CoA carboxylase carboxyl transferase subunit alpha: Saro_1903; acetyl-CoA carboxylase carboxyl transferase subunit beta: Saro_1300; acetyl-CoA carboxylase biotin carboxyl carrier protein: Saro_2078, Saro_1861.
* (S)-Methylmalonyl-CoA => (R)-Methylmalonyl-CoA. (R)-Methylmalonyl-CoA <=> (S)-Methylmalonyl-CoA (R02765, EC 5.1.99.1). Catalysed by methylmalonyl-CoA/ethylmalonyl-CoA epimerase: Saro_0810.
* (R)-Methylmalonyl-CoA <=> Succinyl-CoA (R00833, EC 5.4.99.2). Catalysed by methylmalonyl-CoA mutase: Saro_0811.
* 2-Methylfumaryl-CoA <=> 3-Methylfumaryl-CoA (R09283, EC 5.4.1.3). Catalysed by 2-methylfumaryl-CoA isomerase: Saro_1223.
* 3-Methylfumaryl-CoA => (3S)-Citramalyl-CoA. 3-Methylfumaryl-CoA + H2O <=> (3S)-Citramalyl-CoA (R09282, EC 4.2.1.153). Catalysed by 3-methylfumaryl-CoA hydratase: Saro_3796.
* Acetoacetyl-CoA => Acetyl-CoA. 2 Acetyl-CoA <=> CoA + Acetoacetyl-CoA (R00238, EC 2.3.1.9). Catalysed by acetyl-CoA C-acetyltransferase: Saro_2306, Saro_2349, Saro_2502, Saro_0809, Saro_1069, Saro_1222, Saro_3766, Saro_3758, Saro_0867.
* 10-Formyltetrahydrofolate => 5,10-Methenyltetrahydrofolate. 5,10-Methenyltetrahydrofolate + H2O <=> 10-Formyltetrahydrofolate + H+ (R01655, EC 3.5.4.9). Catalysed by methylenetetrahydrofolate dehydrogenase (NADP+) / methenyltetrahydrofolate cyclohydrolase: Saro_3300, Saro_3791.
* 5,10-Methenyltetrahydrofolate => 5,10-Methylenetetrahydrofolate. 5,10-Methylenetetrahydrofolate + NADP+ <=> 5,10-Methenyltetrahydrofolate + NADPH (R01220, EC 1.5.1.5). Catalysed by methylenetetrahydrofolate dehydrogenase (NADP+) / methenyltetrahydrofolate cyclohydrolase: Saro_3300, Saro_3791.
* 5,10-Methylenetetrahydrofolate => 5-Methyltetrahydrofolate. 5-Methyltetrahydrofolate + NAD+ <=> 5,10-Methylenetetrahydrofolate + NADH + H+ (R07168, EC 1.5.1.54). Catalysed by methylenetetrahydrofolate reductase (NADH): Saro_3208, Saro_2860.
* Acetate => Acetyl-CoA. ATP + Acetate + CoA <=> AMP + Diphosphate + Acetyl-CoA (R00235, EC 6.2.1.1). Catalysed by acetyl-CoA synthetase: Saro_2625.

The pathway described above: Carbon fixation pathways in prokaryotes - Novosphingobium aromaticivorans
KEGG pathway nar00720
Class: Metabolism > Energy metabolism

Carbon fixation is an important pathway for autotrophs living in various environments. Plants and cyanobacteria fix CO2 as organic compounds using solar energy mainly by the reductive pentose phosphate cycle (also called Calvin cycle, Calvin-Benson cycle, or Calvin-Benson-Bassham cycle). There are, at least, five additional carbon fixation pathways known to exist in autotrophic bacteria and archaea, which differ in reducing compounds, energy source, and oxygen sensitivity of enzymes. (i) The reductive citric acid cycle (Arnon-Buchanan cycle) is found in microaerophiles and anaerobes, such as green sulfur bacteria. In one complete turn of this cycle, four molecules of CO2 are fixed by the enzymes that are sensitive to oxygen, resulting in the production of one molecule of oxaloacetate, which is itself an intermediate of the cycle. (ii) The reductive acetyl-CoA pathway (Wood-Ljungdahl pathway) is found in strictly anaerobic bacteria and archaea (Proteobacteria, Planctomycetes, Spirochaetes, and Euryarchaeota), some of which are methane-forming. A bifunctional enzyme, carbon monoxide dehydrogenase/acetyl-CoA synthase, catalyzes the reactions from CO2 to CO and from CO2 to a methyl group, and then to generate acetyl-CoA. (iii) The 3-hydroxypropionate bicycle is found in some green non-sulphur bacteria of the family Chloroflexaceae. In one complete turn of this bicycle, three molecules of bicarbonate are converted into one molecule of pyruvate. In addition, this bicycle provides the secondary benefit of useful intermediates for biosynthesis: acetyl-CoA, glyoxylate, and succinyl-CoA. (iv) The hydroxypropionate-hydroxybutyrate cycle is found in aerobic Crenarchaeota, Acidianus, Metallosphaera, and Sulfolobales. Some of the intermediates and the carboxylation reactions are the same as in the 3-hydroxypropionate bicycle. One complete turn of this cycle generates two molecules of acetyl-CoA, one of which is reutilized in the the cycle and the other is removed for cell material biosynthesis. (v) The dicarboxylate-hydroxybutyrate cycle was named after its intermediates: succinate (a kind of dicarboxylate) and hydroxybutyrate. This cycle has been found only in Ignicoccus hospitals, a strictly anaerobic hyperthermophilic archaea. Recent genome study suggests that this cycle may exist in Desulfurococcales (to which Ignicoccus belongs) and Thermoproteales (a taxon close to the origin of archaea). The first half of the cycle, from acetyl-CoA to succinate-CoA, corresponds to the reductive citric acid cycle and the latter half of the cycle, from succinate-CoA to two molecules of acetyl-CoA, corresponds to the hydroxypropionate-hydroxybutyrate cycle.
